Clusters of the STRING functional association network
Organism: Capsicum annuum

Purple acid phosphatase, Fn3-like domain, and Purple acid phosphatase-like: T459_01382, T459_23561, T459_24551, T459_19552, T459_14097, T459_09555, T459_00026, T459_08013
Purple acid phosphatase, metallophosphatase domain, and Dynamin GTPase effector domain: T459_03162, T459_34217, T459_21225, T459_02620, T459_02630
HS-GAG biosynthesis, and Trichome birefringence-like, N-terminal domain: T459_21563, T459_27436, T459_03863, T459_27491, T459_29301, T459_03673, T459_06809, T459_04336, T459_08194, T459_12344, T459_11799, T459_14857, T459_34131, T459_17344, T459_33446, T459_29421, T459_28547, T459_24837, T459_24868, T459_24880, T459_24875, T459_25783, T459_26124, T459_26125, T459_22506, T459_23169, T459_21480, T459_21561, T459_21562, T459_19595, T459_20306, T459_16271, T459_16810, T459_13700, T459_11890, T459_11917, T459_08117, T459_09343, T459_10150, T459_10218, T459_04661, T459_06807, T459_00648, T459_00652, T459_01150, T459_02068, T459_02724, T459_03378, T459_03592
Exostosin family, and Trichome birefringence-like, N-terminal domain: T459_21563, T459_27436, T459_03863, T459_27491, T459_03673, T459_06809, T459_12344, T459_11799, T459_14857, T459_34131, T459_29421, T459_28547, T459_24837, T459_25783, T459_26124, T459_26125, T459_22506, T459_21480, T459_21562, T459_19595, T459_11917, T459_09343, T459_10218, T459_04661, T459_06807, T459_00648, T459_00652, T459_01150, T459_02068, T459_02724, T459_03378, T459_03592
Exostosin family, and Galectin, carbohydrate recognition domain: T459_21563, T459_27436, T459_03863, T459_27491, T459_03673, T459_06809, T459_12344, T459_11799, T459_14857, T459_29421, T459_24837, T459_25783, T459_26124, T459_26125, T459_22506, T459_21480, T459_21562, T459_19595, T459_11917, T459_10218, T459_04661, T459_06807, T459_00652, T459_01150, T459_02068, T459_03378
Mixed, incl. Exostosin family, and Galectin, carbohydrate recognition domain: T459_21563, T459_27436, T459_03863, T459_06809, T459_12344, T459_11799, T459_14857, T459_29421, T459_24837, T459_25783, T459_26124, T459_26125, T459_22506, T459_21480, T459_21562, T459_10218, T459_04661, T459_06807, T459_00652, T459_01150, T459_03378
Exostosin family, and Galectin, carbohydrate recognition domain: T459_27436, T459_03863, T459_06809, T459_12344, T459_11799, T459_29421, T459_24837, T459_25783, T459_26124, T459_26125, T459_22506, T459_21480, T459_10218, T459_04661, T459_00652, T459_01150
Galectin, carbohydrate recognition domain, and Exostosin family: T459_27436, T459_03863, T459_12344, T459_29421, T459_24837, T459_22506, T459_10218, T459_04661, T459_00652, T459_01150
Galectin, carbohydrate recognition domain, and Exostosin family: T459_27436, T459_03863, T459_12344, T459_04661, T459_01150
Exostosin family: T459_27491, T459_03673, T459_19595, T459_11917, T459_02068
Glycosyltransferase BC10-like, and Trichome birefringence-like, N-terminal domain: T459_34131, T459_28547, T459_09343, T459_00648, T459_02724, T459_03592
Mixed, incl. Threonine synthase-like, and TLC domain: T459_08194, T459_17344, T459_24868, T459_24880, T459_24875, T459_23169, T459_16271, T459_13700, T459_11890, T459_10150
Mixed, incl. TLC domain, and Glycosyl transferase 64 domain: T459_24880, T459_16271, T459_13700, T459_11890, T459_10150
Mixed, incl. Mannan endo-1,4-beta-mannosidase-like, and Beta-glucuronidase activity: T459_22008, T459_25869, T459_03723, T459_29095, T459_19018, T459_02071, T459_06811, T459_06812, T459_02070, T459_02072, T459_02073, T459_10319, T459_13292, T459_17676, T459_33464, T459_29045, T459_27191, T459_27363, T459_27178, T459_27372, T459_27377, T459_24883, T459_25184, T459_25364, T459_23391, T459_24043, T459_20183, T459_20302, T459_20314, T459_20305, T459_20350, T459_20313, T459_20353, T459_15740, T459_17664, T459_14343, T459_14876, T459_15114, T459_15115, T459_15238, T459_11208, T459_11746, T459_07617, T459_10187, T459_10379, T459_06370, Ccel1, T459_01517, T459_01756, T459_02318, T459_03853, T459_03858, T459_03959, eg2
Mixed, incl. Mannan endo-1,4-beta-mannosidase-like, and Beta-glucuronidase activity: T459_22008, T459_25869, T459_03723, T459_29095, T459_19018, T459_02071, T459_06811, T459_06812, T459_02070, T459_02072, T459_02073, T459_10319, T459_13292, T459_17676, T459_29045, T459_27191, T459_27363, T459_27372, T459_27377, T459_24883, T459_25184, T459_25364, T459_23391, T459_24043, T459_20183, T459_17664, T459_14343, T459_15238, T459_11208, T459_11746, T459_07617, T459_10187, T459_10379, T459_06370, Ccel1, T459_01517, T459_01756, T459_02318, T459_03959, eg2
Mannan endo-1,4-beta-mannosidase-like, and Beta-glucuronidase activity: T459_22008, T459_25869, T459_03723, T459_29095, T459_19018, T459_02071, T459_06811, T459_06812, T459_02070, T459_02072, T459_02073, T459_10319, T459_13292, T459_17676, T459_29045, T459_27191, T459_27363, T459_24883, T459_25184, T459_25364, T459_23391, T459_20183, T459_17664, T459_15238, T459_11746, T459_07617, T459_10379, T459_06370, Ccel1, T459_01756, eg2
Mannan endo-1,4-beta-mannosidase-like, and Beta-glucuronidase activity: T459_22008, T459_25869, T459_29095, T459_19018, T459_02071, T459_02070, T459_02072, T459_02073, T459_10319, T459_13292, T459_29045, T459_27191, T459_27363, T459_24883, T459_25364, T459_20183, T459_17664, T459_10379, T459_06370, Ccel1, T459_01756, eg2
Mannan endo-1,4-beta-mannosidase-like, and Beta-glucuronidase activity: T459_22008, T459_29095, T459_19018, T459_02071, T459_02070, T459_02072, T459_02073, T459_13292, T459_27363, T459_24883, T459_25364, T459_20183, T459_17664, T459_10379, T459_06370, Ccel1, eg2
Nuclear cap binding complex: T459_13258, T459_24617, T459_18018, T459_04121, T459_01823
Mannan endo-1,4-beta-mannosidase-like, and Glycosyl hydrolases family 9, Asp/Glu active sites: T459_22008, T459_29095, T459_02071, T459_02070, T459_02072, T459_27363, T459_25364, T459_06370, Ccel1, eg2
Mannan endo-1,4-beta-mannosidase-like, and GDP-fucose biosynthesis: T459_22008, T459_29095, T459_27363, T459_25364, Ccel1
Beta-glucuronidase activity, and Mannan endo-1,4-beta-mannosidase-like: T459_19018, T459_13292, T459_24883, T459_20183, T459_17664, T459_10379
Beta-glucuronidase activity, and Mannan endo-1,4-beta-mannosidase-like: T459_25869, T459_10319, T459_29045, T459_27191, T459_01756
Mixed, incl. Endo-1,3(4)-beta-glucanase, and Disordered region downstream of MFMR: T459_03723, T459_06811, T459_06812, T459_17676, T459_25184, T459_15238, T459_11746, T459_07617
Glycosyl hydrolases family 28, and Mannan endo-1,4-beta-mannosidase-like: T459_27372, T459_14343, T459_11208, T459_10187, T459_02318
BTB/POZ domain containing protein At1g01640-like, and Plant self-incompatibility S1: T459_33464, T459_27178, T459_20305, T459_20353, T459_15740, T459_14876, T459_15114, T459_15115, T459_03853, T459_03858
BTB/POZ domain containing protein At1g01640-like, and Plant self-incompatibility S1: T459_33464, T459_27178, T459_15114, T459_15115, T459_03858
U2AF complex, and This domain family is found in eukaryotes, and is approximately 120 amino acids in length. There are two conserved sequence motifs: YGL and LRDR. This family is related to GATase enzyme domains.: T459_02303, T459_32499, T459_31660, T459_28627, T459_26154, T459_22993, T459_24330, T459_22092, T459_08276, T459_05622, T459_06300
Lysosomal transport, and Alpha-N-acetylglucosaminidase: T459_02568, T459_33041, T459_34205, T459_34110, T459_29257, T459_29878, T459_29877, T459_27282, T459_27662, T459_22560, T459_22299, T459_18573, T459_14069, T459_05205, T459_06152, T459_01939
Heparan-alpha-glucosaminide N-acetyltransferase, catalytic domain, and Alpha-N-acetylglucosaminidase: T459_02568, T459_33041, T459_34110, T459_29878, T459_29877, T459_27662, T459_22560, T459_22299, T459_18573, T459_14069, T459_01939
Heparan-alpha-glucosaminide N-acetyltransferase, catalytic domain, and Alpha-N-acetylglucosaminidase, N-terminal: T459_02568, T459_33041, T459_29877, T459_22560, T459_14069
U2AF complex, and F-box protein EID1-like: T459_02303, T459_32499, T459_22993, T459_24330, T459_08276, T459_06300
Casparian strip, and Cutinase activity: T459_34205, T459_29257, T459_27282, T459_05205, T459_06152
Mixed, incl. N6-(Delta2-isopentenyl)-adenosine 5-monophosphate phosphoribohydrolase activity, and La domain containing protein: T459_31901, T459_23962, T459_23311, T459_28611, T459_06325, T459_13268, T459_11981, T459_20618, T459_34780, T459_29317, T459_29777, T459_30358, T459_28858, T459_26109, T459_22604, T459_22795, T459_21186, T459_21252, T459_20166, T459_15012, T459_12329, T459_12976, T459_13008, T459_13422, T459_09251, T459_10406, T459_04107, T459_04110, T459_06086, T459_06590, T459_06783, T459_02269, T459_03595
Mixed, incl. N6-(Delta2-isopentenyl)-adenosine 5-monophosphate phosphoribohydrolase activity, and Zinc-binding: T459_23311, T459_06325, T459_13268, T459_29317, T459_29777, T459_30358, T459_22795, T459_20166, T459_12329, T459_12976, T459_13008, T459_13422, T459_09251, T459_04107, T459_06086, T459_06590, T459_06783, T459_02269, T459_03595
Mixed, incl. Nucleoside triphosphate pyrophosphatase Maf-like protein, and N6-(Delta2-isopentenyl)-adenosine 5-monophosphate phosphoribohydrolase activity: T459_23311, T459_06325, T459_13268, T459_29317, T459_29777, T459_12329, T459_12976, T459_09251, T459_04107, T459_06086, T459_06783
Mixed, incl. Nucleoside triphosphate pyrophosphatase Maf-like protein, and Phosphatidylinositol-specific phospholipase C, X domain: T459_23311, T459_06325, T459_13268, T459_29777, T459_12976, T459_04107
Mostly uncharacterized, incl. Protein XRI1, and Peroxisome biogenesis protein 22: T459_31901, T459_23962, T459_28611, T459_11981, T459_20618, T459_34780, T459_28858, T459_26109, T459_22604, T459_21186, T459_21252, T459_15012, T459_10406, T459_04110
Mixed, incl. Protein XRI1, and Domain of unknown function DUF1664: T459_28611, T459_20618, T459_21186, T459_21252, T459_15012, T459_04110
Mixed, incl. Peroxisome biogenesis protein 22, and Unstructured region between BRX_N and BRX domain: T459_31901, T459_23962, T459_11981, T459_28858, T459_26109, T459_10406
